Adenosylcobalamin biosynthesis in Qipengyuania vulgaris

Class: Cofactor biosynthesis. Proteins placed by automatic annotation (unreviewed entries).

Sub-pathway: adenosylcobalamin from cob(II)yrinate a,c-diamide
Step 2 of 7: corrinoid adenosyltransferase (EC 2.5.1.17). Genes: GRI69_08100 (A0A844XS21)
  2 cob(II)yrinate a,c diamide + reduced [electron-transfer flavoprotein] + 2 ATP = 2 adenosylcob(III)yrinate a,c-diamide + 2 triphosphate + oxidized [electron-transfer flavoprotein] + 3 H(+) [RHEA:11528]
  2 cob(II)alamin + reduced [electron-transfer flavoprotein] + 2 ATP = 2 adenosylcob(III)alamin + 2 triphosphate + oxidized [electron-transfer flavoprotein] + 3 H(+) [RHEA:28671]
